# Protein homeostasis > protein quality control > smallHsp holdase chaperone activities > class-C-VI protein

Organism: Malus domestica
Source: MapMan bin assignment (PLAZA 5.0)

Genes assigned to this bin (2):
- MD11G1228200
- MD03G1213300

Identifier: 19.1.8.6
Parent bin: Protein homeostasis > protein quality control > smallHsp holdase chaperone activities
